# Redox homeostasis > glutathione-based redox regulation > glutathione S-transferase activities > class zeta glutathione S-transferase

Organism: Ceratophyllum demersum
Source: MapMan bin assignment (PLAZA 5.0)

Genes assigned to this bin (2):
- CDE04G1228
- CDE11G0658

Identifier: 10.3.3.1
Parent bin: Redox homeostasis > glutathione-based redox regulation > glutathione S-transferase activities
